One subsystem of Path2Models BMID000000142276, a genome-scale metabolic model of Dictyostelium purpureum: 21 reactions and 27 genes.
The model assigns no subsystems; reactions are grouped by the KEGG pathway of their KEGG reaction, so a group may be only a fragment of its pathway. Arrows are two-way because the pipeline did not curate directions.

1. isocitrate hydro-lyase (cis-aconitate-forming), EC 4.2.1.3
   H2O + cis-aconitate(3-) <-> isocitrate(3-)  (intracellular)
   Genes: DICPUDRAFT_45137 or DICPUDRAFT_48011

2. isocitrate glyoxylate-lyase (succinate-forming), EC 4.1.3.1
   isocitrate(3-) <-> succinate(2-) + glyoxylate  (intracellular)
   Genes: DICPUDRAFT_92549

3. L-Serine:glyoxylate aminotransferase, EC 2.6.1.45
   L-serine + glyoxylate <-> glycine + 3-hydroxypyruvate  (intracellular)
   Genes: DICPUDRAFT_99972 or DICPUDRAFT_53574 or DICPUDRAFT_97107

4. 5,10-Methylenetetrahydrofolate:glycine hydroxymethyltransferase, EC 2.1.2.1
   (6R)-5,10-methylenetetrahydrofolate + H2O + glycine <-> L-serine + (6S)-5,6,7,8-tetrahydrofolate  (intracellular)
   Genes: DICPUDRAFT_53574 or DICPUDRAFT_97107 or DICPUDRAFT_43555

5. glycine synthase, EC 1.4.4.2, 1.8.1.4, 2.1.2.10
   glycine + (6S)-5,6,7,8-tetrahydrofolate + NAD(+) <-> NADH(2-) + CO(2) + NH4(+) + (6R)-5,10-methylenetetrahydrofolate  (intracellular)
   Genes: DICPUDRAFT_48998 or DICPUDRAFT_87860 or DICPUDRAFT_43555

6. (S)-malate:NAD+ oxidoreductase, EC 1.1.1.299, 1.1.1.37, 1.1.1.38
   H(+) + NADH(2-) + oxaloacetate <-> NAD(+) + (S)-malate  (intracellular)
   Genes: DICPUDRAFT_76668 or DICPUDRAFT_91907

7. acetyl-CoA:glyoxylate C-acetyltransferase (thioester-hydrolysing, carboxymethyl-forming), EC 2.3.3.9, 4.1.3.2
   H2O + acetyl-CoA(4-) + glyoxylate <-> H(+) + CoA + (S)-malate  (intracellular)
   Genes: DICPUDRAFT_48509

8. Glycolate:NAD+ oxidoreductase, EC 1.1.1.26, 1.1.1.29, 1.1.1.79
   H(+) + NADH(2-) + glyoxylate <-> glycolate + NAD(+)  (intracellular)
   Genes: DICPUDRAFT_97074

9. Glycolate:oxygen 2-oxidoreductase, EC 1.1.3.-, 1.1.3.15
   hydrogen peroxide + glyoxylate <-> glycolate + dioxygen  (intracellular)
   Genes: DICPUDRAFT_97074

10. 2-Phosphoglycolate phosphohydrolase, EC 3.1.3.18
   H2O + 2-phosphonatoglycolate(3-) <-> glycolate + phosphate  (intracellular)
   Genes: DICPUDRAFT_152608

11. glycolate:NADP+ oxidoreductase, EC 1.1.1.26, 1.1.1.79
   H(+) + NADPH + glyoxylate <-> glycolate + NADP(+)  (intracellular)
   Genes: DICPUDRAFT_97074

12. hydrogen-peroxide:hydrogen-peroxide oxidoreductase, EC 1.11.1.21, 1.11.1.6
   2 H2O + dioxygen <-> 2 hydrogen peroxide  (intracellular)
   Genes: DICPUDRAFT_50656 or DICPUDRAFT_97663

13. L-Glutamate:ammonia ligase (ADP-forming), EC 6.3.1.2
   H(+) + L-glutamine zwitterion + ADP + phosphate <-> NH4(+) + ATP + L-glutamate  (intracellular)
   Genes: DICPUDRAFT_93892

14. Glycine:2-oxoglutarate aminotransferase, EC 2.6.1.4, 2.6.1.44
   2-oxoglutarate + glycine <-> glyoxylate + L-glutamate  (intracellular)
   Genes: DICPUDRAFT_99972

15. citrate hydro-lyase (cis-aconitate-forming), EC 4.2.1.3, 4.2.1.4
   H2O + cis-aconitate(3-) <-> citrate  (intracellular)
   Genes: DICPUDRAFT_45137 or DICPUDRAFT_48011

16. acetyl-CoA:oxaloacetate C-acetyltransferase (thioester-hydrolysing), EC 2.3.3.1, 2.3.3.3, 4.1.3.7
   H2O + acetyl-CoA(4-) + oxaloacetate <-> H(+) + CoA + citrate  (intracellular)
   Genes: DICPUDRAFT_50173 or DICPUDRAFT_91550 or DICPUDRAFT_98481 or DICPUDRAFT_54141 or DICPUDRAFT_91676

17. Acetyl-CoA:acetyl-CoA C-acetyltransferase, EC 2.3.1.16, 2.3.1.9
   CoA + acetoacetyl-CoA(4-) <-> 2 acetyl-CoA(4-)  (intracellular)
   Genes: DICPUDRAFT_41631

18. (R)-Methylmalonyl-CoA CoA-carbonylmutase, EC 5.4.99.2
   succinyl-CoA(5-) <-> (R)-methylmalonyl-CoA(5-)  (intracellular)
   Genes: DICPUDRAFT_86554

19. Methylmalonyl-CoA epimerase, EC 5.1.99.1
   (R)-methylmalonyl-CoA(5-) <-> (S)-methylmalonyl-CoA(5-)  (intracellular)
   Genes: DICPUDRAFT_149546

20. Propanoyl-CoA:carbon-dioxide ligase (ADP-forming), EC 6.4.1.3
   H(+) + (S)-methylmalonyl-CoA(5-) + ADP + phosphate <-> ATP + bicarbonate + propionyl-CoA(4-)  (intracellular)
   Genes: DICPUDRAFT_55697 or DICPUDRAFT_95166

21. (2S)-ethylmalonyl-CoA epimerase, EC 5.1.99.1
   (2S)-ethylmalonyl-CoA <-> (S)-ethylmalonyl-CoA  (intracellular)
   Genes: DICPUDRAFT_149546

Genes: DICPUDRAFT_45137, DICPUDRAFT_48011, DICPUDRAFT_50173, DICPUDRAFT_91550, DICPUDRAFT_98481, DICPUDRAFT_54141, DICPUDRAFT_91676, DICPUDRAFT_76668, DICPUDRAFT_91907, DICPUDRAFT_41631, DICPUDRAFT_93892, DICPUDRAFT_99972, DICPUDRAFT_53574, DICPUDRAFT_97107, DICPUDRAFT_43555, DICPUDRAFT_86554, DICPUDRAFT_149546, DICPUDRAFT_55697, DICPUDRAFT_95166, DICPUDRAFT_48509, DICPUDRAFT_92549, DICPUDRAFT_97074, DICPUDRAFT_152608, DICPUDRAFT_48998, DICPUDRAFT_87860, DICPUDRAFT_50656, DICPUDRAFT_97663

Subsystem: Glyoxylate and dicarboxylate metabolism